A KEGG organism pathway
Organism: Fervidibacillus albus (Prokaryotes > Bacteria > Bacilli > Fervidibacillus)
Genes are placed on KEGG's reference pathway by orthology. The organism may not use every step.
Only part of this genome's gene assignments is listed here.

[Reaction sequence 1 (genes listed for only part of it)]
1) D-Fructose 6-phosphate => D-Glucosamine 6-phosphate. L-Glutamine + D-Fructose 6-phosphate <=> L-Glutamate + D-Glucosamine 6-phosphate (R00768, EC 2.6.1.16). Catalysed by glutamine---fructose-6-phosphate transaminase (isomerizing): glmS (OE104_12550).
2) D-Glucosamine 6-phosphate <=> alpha-D-Glucosamine 1-phosphate. alpha-D-Glucosamine 1-phosphate <=> D-Glucosamine 6-phosphate (R02060, EC 5.4.2.10). Catalysed by phosphoglucosamine mutase: glmM (OE104_12555).
3) alpha-D-Glucosamine 1-phosphate => N-Acetyl-alpha-D-glucosamine 1-phosphate. Acetyl-CoA + alpha-D-Glucosamine 1-phosphate <=> CoA + N-Acetyl-alpha-D-glucosamine 1-phosphate (R05332, EC 2.3.1.157). Catalysed by bifunctional UDP-N-acetylglucosamine pyrophosphorylase / glucosamine-1-phosphate N-acetyltransferase: glmU (OE104_13255).
4) N-Acetyl-alpha-D-glucosamine 1-phosphate => UDP-N-acetyl-alpha-D-glucosamine. UTP + N-Acetyl-alpha-D-glucosamine 1-phosphate <=> Diphosphate + UDP-N-acetyl-alpha-D-glucosamine (R00416, EC 2.7.7.23). Catalysed by bifunctional UDP-N-acetylglucosamine pyrophosphorylase / glucosamine-1-phosphate N-acetyltransferase: glmU.
5) UDP-N-acetyl-alpha-D-glucosamine => UDP-N-acetyl-3-(1-carboxyvinyl)-D-glucosamine. Reaction R00660.
6) UDP-N-acetyl-3-(1-carboxyvinyl)-D-glucosamine => UDP-N-acetylmuramate. UDP-N-acetylmuramate + NAD+ <=> UDP-N-acetyl-3-(1-carboxyvinyl)-D-glucosamine + NADH + H+ (R03191, EC 1.3.1.98). Catalysed by UDP-N-acetylmuramate dehydrogenase: murB (OE104_12120). Alternatively: UDP-N-acetylmuramate + NADP+ <=> UDP-N-acetyl-3-(1-carboxyvinyl)-D-glucosamine + NADPH + H+ (R03192, EC 1.3.1.98). Catalysed by UDP-N-acetylmuramate dehydrogenase: murB.

[Reaction sequence 2]
1) alpha-D-Galactose => alpha-D-Galactose 1-phosphate. ATP + alpha-D-Galactose <=> ADP + alpha-D-Galactose 1-phosphate (R01092, EC 2.7.1.6). Catalysed by galactokinase: OE104_11960.
2) alpha-D-Galactose 1-phosphate <=> UDP-alpha-D-galactose. UDP-glucose + alpha-D-Galactose 1-phosphate <=> D-Glucose 1-phosphate + UDP-alpha-D-galactose (R00955, EC 2.7.7.12). Catalysed by UDPglucose--hexose-1-phosphate uridylyltransferase: galT (OE104_11950).

[Reaction sequence 3]
1) UDP-glucose <=> UDP-alpha-D-galactose (R00291, EC 5.1.3.2). Catalysed by UDP-glucose 4-epimerase: galE (OE104_11955).
2) UDP-alpha-D-galactose <=> UDP-alpha-D-galactofuranose (R00505, EC 5.4.99.9). Catalysed by UDP-galactopyranose mutase: glf (OE104_10745), glf (OE104_14540).

[Further reactions]
D-Glucose 1-phosphate <=> UDP-glucose. UTP + D-Glucose 1-phosphate <=> Diphosphate + UDP-glucose (R00289, EC 2.7.7.9). Catalysed by UTP--glucose-1-phosphate uridylyltransferase: galU (OE104_14525).
D-Fructose 6-phosphate <=> D-Mannose 6-phosphate. D-Mannose 6-phosphate <=> D-Fructose 6-phosphate (R00772, EC 5.3.1.8). Catalysed by mannose-6-phosphate isomerase: manA (OE104_12045).
D-Glucosamine 6-phosphate => D-Fructose 6-phosphate. D-Glucosamine 6-phosphate + H2O <=> D-Fructose 6-phosphate + Ammonia (R00765, EC 3.5.99.6). Catalysed by glucosamine-6-phosphate deaminase: nagB (OE104_00430).
UDP-N-acetyl-alpha-D-glucosamine <=> UDP-N-acetyl-D-mannosamine (R00420, EC 5.1.3.14). Catalysed by UDP-N-acetylglucosamine 2-epimerase (non-hydrolysing): wecB (OE104_14240).
N-Acetyl-D-glucosamine 6-phosphate => D-Glucosamine 6-phosphate. N-Acetyl-D-glucosamine 6-phosphate + H2O <=> D-Glucosamine 6-phosphate + Acetate (R02059, EC 3.5.1.25). Catalysed by N-acetylglucosamine-6-phosphate deacetylase: nagA (OE104_00435).
N-Acetyl-D-glucosamine => N-Acetyl-D-glucosamine 6-phosphate. Protein N(pi)-phospho-L-histidine + N-Acetyl-D-glucosamine <=> Protein histidine + N-Acetyl-D-glucosamine 6-phosphate (R05199, EC 2.7.1.193). Catalysed by sugar PTS system EIIA component: OE104_00990, OE104_14830; N-acetylglucosamine PTS system EIICBA or EIICB component: nagE (OE104_14820).
N-Acetylmuramate => N-Acetylmuramic acid 6-phosphate. N-Acetylmuramate + Protein N(pi)-phospho-L-histidine <=> N-Acetylmuramic acid 6-phosphate + Protein histidine (R08559, EC 2.7.1.192). Catalysed by sugar PTS system EIIA component: OE104_00990, OE104_14830.
alpha-D-Glucose 6-phosphate <=> beta-D-Fructose 6-phosphate (R02740, EC 5.3.1.9). Catalysed by glucose-6-phosphate isomerase: OE104_01245.
alpha-D-Glucose 6-phosphate <=> D-Fructose 6-phosphate (R13199, EC 5.3.1.9). Catalysed by glucose-6-phosphate isomerase: OE104_01245.
D-Glucose 1-phosphate <=> ADP-glucose. ATP + D-Glucose 1-phosphate <=> Diphosphate + ADP-glucose (R00948, EC 2.7.7.27). Catalysed by glucose-1-phosphate adenylyltransferase: glgD (OE104_07720).
UDP-L-arabinose <=> UDP-L-arabinofuranose (R09009, EC 5.4.99.9). Catalysed by UDP-galactopyranose mutase: glf.
D-Mannose => D-Mannose 6-phosphate. Protein N(pi)-phospho-L-histidine + D-Mannose <=> Protein histidine + D-Mannose 6-phosphate (R02630, EC 2.7.1.191). Catalysed by mannose PTS system EIIA component: OE104_11015; mannose PTS system EIIC component: OE104_11035.
D-Fructose => D-Fructose 6-phosphate. ATP + D-Fructose <=> ADP + D-Fructose 6-phosphate (R00760, EC 2.7.1.4). Catalysed by fructokinase: OE104_12040.
D-Glucose => alpha-D-Glucose 6-phosphate. Protein N(pi)-phospho-L-histidine + D-Glucose <=> Protein histidine + alpha-D-Glucose 6-phosphate (R02738, EC 2.7.1.199). Catalysed by sugar PTS system EIIA component: OE104_00990, OE104_14830; glucose PTS system EIICBA or EIICB component: ptsG (OE104_09760), ptsG (OE104_11555).

The pathway described above: Amino sugar and nucleotide sugar metabolism - Fervidibacillus albus
KEGG pathway faf00520
Class: Metabolism > Glycan biosynthesis and metabolism

[Modules complete in this genome]
UDP-Glc biosynthesis, Glc => UDP-Glc (M00549)
UDP-Gal biosynthesis, Gal => UDP-Gal (M00554)
UDP-GlcNAc biosynthesis, prokaryotes, Fru-6P => UDP-GlcNAc (M00909)
UDP-MurNAc biosynthesis, Fru-6P => UDP-MurNAc (M00995)
UDP-Galf biosynthesis, UDP-Glc => UDP-Galf (M01004)
